Organism: Homo sapiens

Components:
MARCHF6 (E3 ubiquitin-protein ligase MARCHF6, UniProt O60337)
GLRA2 (Glycine receptor subunit alpha-2, UniProt P23416)
TMEM87A (Golgi-pH regulating cation channel, UniProt Q8NBN3)
KCNK4 (Potassium channel subfamily K member 4, UniProt Q9NYG8)

hu.MAP: huMAP3_14238.1
Evidence: machine learning method evidence used in automatic assertion (ECO:0008004)

Complex: Predicted complex GLRA2-KCNK4-MARCHF6-TMEM87A
Complex Portal accession: CPX-24524